Pathway: Secondary bile acid biosynthesis - Sphingobium wenxiniae
KEGG pathway sbd00121
Organism: Sphingobium wenxiniae (Prokaryotes > Bacteria > Alphaproteobacteria > Sphingobium)
Derived from the reference map by orthology, which does not show that the pathway is active here.
Class: Metabolism > Lipid metabolism

## Genes
* ATN00_02530: hypothetical protein [K00076; EC 1.1.1.159]
